Organism: Rattus norvegicus (translated from human by orthology)
Evidence: text mining, prediction, high-throughput screens or automatic expansion of pathway diagrams; not curated as such by hand

Text-mined or predicted regulation:
Transcription factors without a cited paper, each regulates transcription of [this gene product]: A0A8I5ZMQ8 [ENCODE-distal, PAZAR, DoRothEA confidence D]; Tfap2c [PAZAR, DoRothEA confidence D]

Target: Slc22a17
Identifier: Q9P290
Protein name: Solute carrier family 22 member 17